One subsystem of 2494701.30 (emmamglass/ProbioticsAndWomensHealth), a genome-scale metabolic model of Enterobacter chengduensis: 3 reactions and 11 genes.
The model file names no subsystems; reactions are grouped by the subsystem or pathway that their identifiers have in BiGG, VMH, KEGG or MetaCyc, so a group may be only a fragment of its pathway.
The model names genes by KEGG entries, such as echg:FY206_24135. These are probably homologs, not this organism's own genes.

- Digalactosylceramide + H2O <-> beta D-Galactose + Cerebroside in the cytosol. Digalactosylceramide galactohydrolase (EC 3.2.1.22), encoded by echg:FY206_24135.
- Sulfatide + H2O <-> Sulfate + H+ + Cerebroside in the cytosol. Sulfatide sulfohydrolase (EC 3.1.6.1, 3.1.6.8), encoded by pcay:FRD00_07775 or vir:X953_15095 or moc:BB934_10175 or bfa:Bfae_28180 or gms:SOIL9_64410.
- LacCer + H2O <-> Glucocerebroside + alpha-D-Galactose in the cytosol. R06099 (EC 3.2.1.23), encoded by echg:FY206_06415 or fgg:FSB75_17425 or alus:STSP2_02529 or kpnk:BN49_2708 or pmw:B2K_29645.

Subsystem: Sphingolipid metabolism